Membrane Lipid Metabolism in Chromobacterium subtsugae PRAA4 1
Subsystem of EMBL GEMs Chromobacterium subtsugae PRAA4 1, a genome-scale metabolic model of Chromobacterium subtsugae PRAA4 1. It holds 59 reactions and 34 genes.
The model file names no subsystems; reactions are grouped by the subsystem or pathway that their identifiers have in BiGG, VMH, KEGG or MetaCyc, so a group may be only a fragment of its pathway.

- Butanoyl-CoA + FAD <=> Crotonoyl-CoA + FADH2 in the cytosol. Acyl-CoA dehydrogenase (butanoyl-CoA) (EC 1.3.99.3), encoded by WP_047237318.1 or WP_047238406.1 or WP_047243566.1 or WP_065202307.1 or WP_065202869.1.
- (S)-3-Hydroxybutanoyl-CoA <=> Crotonoyl-CoA + H2O in the cytosol. 3-hydroxyacyl-CoA dehydratase (3-hydroxybutanoyl-CoA) (EC 4.2.1.55), encoded by U6151_RS14460 or WP_047237277.1 or WP_047238621.1 or WP_081284662.1.
- FAD + Hexanoyl-CoA (n-C6:0CoA) <=> FADH2 + Trans-Hex-2-enoyl-CoA in the cytosol. Acyl-CoA dehydrogenase (hexanoyl-CoA) (EC 1.3.99.3), encoded by WP_047237318.1 or WP_047238406.1 or WP_047243566.1 or WP_065202307.1 or WP_065202869.1.
- (S)-3-Hydroxyhexanoyl-CoA <=> H2O + Trans-Hex-2-enoyl-CoA in the cytosol. 3-hydroxyacyl-CoA dehydratase (3-hydroxyhexanoyl-CoA) (EC 4.2.1.74), encoded by U6151_RS14460 or WP_047237277.1 or WP_047238621.1 or WP_081284662.1.
- FAD + Octanoyl-CoA (n-C8:0CoA) <=> FADH2 + Trans-Oct-2-enoyl-CoA in the cytosol. Acyl-CoA dehydrogenase (octanoyl-CoA) (EC 1.3.99.3), encoded by WP_047237318.1 or WP_047238406.1 or WP_047243566.1 or WP_065202307.1 or WP_065202869.1.
- (S)-3-Hydroxyoctanoyl-CoA <=> H2O + Trans-Oct-2-enoyl-CoA in the cytosol. 3-hydroxyacyl-CoA dehydratase (3-hydroxyoctanoyl-CoA) (EC 4.2.1.74), encoded by U6151_RS14460 or WP_047237277.1 or WP_047238621.1 or WP_081284662.1.
- Dodecanoyl-CoA (n-C12:0CoA) + FAD => Trans-Dodec-2-enoyl-CoA + FADH2 in the cytosol. Acyl-CoA dehydrogenase (dodecanoyl-CoA) (EC 1.3.99.3), encoded by WP_047237318.1 or WP_047238406.1 or WP_047243566.1 or WP_065202307.1 or WP_065202869.1.
- (S)-3-Hydroxydodecanoyl-CoA <=> Trans-Dodec-2-enoyl-CoA + H2O in the cytosol. 3-hydroxyacyl-CoA dehydratase (3-hydroxydodecanoyl-CoA) (EC 4.2.1.74), encoded by U6151_RS14460 or WP_047237277.1 or WP_047238621.1 or WP_081284662.1.
- FAD + Tetradecanoyl-CoA (n-C14:0CoA) <=> FADH2 + Trans-Tetradec-2-enoyl-CoA in the cytosol. Acyl-CoA dehydrogenase (tetradecanoyl-CoA) (EC 1.3.99.3), encoded by WP_047237318.1 or WP_047238406.1 or WP_047243566.1 or WP_065202307.1 or WP_065202869.1.
- Tetradecenoyl-CoA (n-C14:1CoA) <=> Trans-Tetradec-2-enoyl-CoA in the cytosol. 3-cis-2-trans-enoyl-CoA isomerase (EC 5.3.3.8), encoded by U6151_RS14460 or WP_047236856.1 or WP_047237277.1 or WP_047238621.1 or WP_081284662.1.
- (S)-3-Hydroxytetradecanoyl-CoA <=> H2O + Trans-Tetradec-2-enoyl-CoA in the cytosol. 3-hydroxyacyl-CoA dehydratase (3-hydroxytetradecanoyl-CoA) (EC 4.2.1.74), encoded by U6151_RS14460 or WP_047237277.1 or WP_047238621.1 or WP_081284662.1.
- FAD + Stearoyl-CoA (n-C18:0CoA) <=> FADH2 + Trans-Octadec-2-enoyl-CoA in the cytosol. Acyl-CoA dehydrogenase (octadecanoyl-CoA), encoded by WP_047237318.1 or WP_047238406.1 or WP_047243566.1 or WP_065202307.1 or WP_065202869.1.
- Octadecenoyl-CoA (n-C18:1CoA) <=> Trans-Octadec-2-enoyl-CoA in the cytosol. 3-cis-2-trans-enoyl-CoA isomerase (EC 5.3.3.8), encoded by U6151_RS14460 or WP_047236856.1 or WP_047237277.1 or WP_047238621.1 or WP_081284662.1.
- (S)-3-Hydroxyoctadecanoyl-CoA <=> H2O + Trans-Octadec-2-enoyl-CoA in the cytosol. 3-hydroxyacyl-CoA dehydratase (3-hydroxyoctadecanoyl-CoA) (EC 4.2.1.134), encoded by U6151_RS14460 or WP_047237277.1 or WP_047238621.1 or WP_081284662.1.
- Hexadecenoyl-CoA (n-C16:1CoA) <=> Trans-Hexadec-2-enoyl-CoA in the cytosol. 3-cis-2-trans-enoyl-CoA isomerase (EC 5.3.3.8), encoded by U6151_RS14460 or WP_047236856.1 or WP_047237277.1 or WP_047238621.1 or WP_081284662.1.
- FAD + Palmitoyl-CoA (n-C16:0CoA) <=> FADH2 + Trans-Hexadec-2-enoyl-CoA in the cytosol. Acyl-CoA dehydrogenase (hexadecanoyl-CoA) (EC 1.3.99.3), encoded by WP_047237318.1 or WP_047238406.1 or WP_047243566.1 or WP_065202307.1 or WP_065202869.1.
- (S)-3-Hydroxyhexadecanoyl-CoA <=> H2O + Trans-Hexadec-2-enoyl-CoA in the cytosol. 3-hydroxyacyl-CoA dehydratase (3-hydroxyhexadecanoyl-CoA) (EC 4.2.1.74), encoded by U6151_RS14460 or WP_047237277.1 or WP_047238621.1 or WP_081284662.1.
- 2 Acetyl-CoA <=> Acetoacetyl-CoA + CoA in the cytosol. Acetyl-CoA C-acetyltransferase (EC 2.3.1.9), encoded by WP_047258488.1 or WP_065202496.1.
- Acetoacetyl-CoA + H+ + NADH <=> (S)-3-Hydroxybutanoyl-CoA + NAD+ in the cytosol. 3-hydroxyacyl-CoA dehydrogenase (acetoacetyl-CoA) (EC 1.1.1.35), encoded by U6151_RS14445.
- (S)-3-Hydroxybutanoyl-CoA + NAD+ => Acetoacetyl-CoA + H+ + NADH in the cytosol. 3-hydroxyacyl-CoA dehydrogenase (acetoacetyl-CoA) (EC 1.1.1.35), encoded by WP_047236856.1.
- Acetoacetyl-CoA + CoA => 2 Acetyl-CoA in the cytosol. 3-ketoacyl-CoA thiolase (EC 2.3.1.9), encoded by U6151_RS14435.
- Acetyl-CoA + Butanoyl-CoA <=> 3-Oxohexanoyl-CoA + CoA in the cytosol. Acetyl-CoA C-acyltransferase (butanoyl-CoA) (r) (EC 2.3.1.9), encoded by WP_047258488.1.
- 3-Oxohexanoyl-CoA + H+ + NADH <=> (S)-3-Hydroxyhexanoyl-CoA + NAD+ in the cytosol. 3-hydroxyacyl-CoA dehydrogenase (3-oxohexanoyl-CoA) (EC 1.1.1.35), encoded by U6151_RS14445 or WP_047258508.1.
- (S)-3-Hydroxyhexanoyl-CoA + NAD+ => 3-Oxohexanoyl-CoA + H+ + NADH in the cytosol. 3-hydroxyacyl-CoA dehydrogenase (3-oxohexanoyl-CoA) (EC 1.1.1.35), encoded by WP_047236856.1.
- Acetyl-CoA + Hexanoyl-CoA (n-C6:0CoA) <=> 3-Oxooctanoyl-CoA + CoA in the cytosol. Acetyl-CoA C-acyltransferase (hexanoyl-CoA) (r) (EC 2.3.1.9), encoded by WP_047258488.1.
- 3-Oxooctanoyl-CoA + H+ + NADH <=> (S)-3-Hydroxyoctanoyl-CoA + NAD+ in the cytosol. 3-hydroxyacyl-CoA dehydrogenase (3-oxooctanoyl-CoA) (EC 1.1.1.35), encoded by U6151_RS14445 or WP_047258508.1.
- (S)-3-Hydroxyoctanoyl-CoA + NAD+ => 3-Oxooctanoyl-CoA + H+ + NADH in the cytosol. 3-hydroxyacyl-CoA dehydrogenase (3-oxooctanoyl-CoA) (EC 1.1.1.35), encoded by WP_047236856.1.
- Acetyl-CoA + Octanoyl-CoA (n-C8:0CoA) <=> 3-Oxodecanoyl-CoA + CoA in the cytosol. Acetyl-CoA C-acyltransferase (octanoyl-CoA) (r) (EC 2.3.1.9), encoded by WP_047258488.1.
- 3-Oxodecanoyl-CoA + H+ + NADH <=> (S)-3-Hydroxydecanoyl-CoA + NAD+ in the cytosol. 3-hydroxyacyl-CoA dehydrogenase (3-oxodecanoyl-CoA) (EC 1.1.1.35), encoded by U6151_RS14445 or WP_047258508.1.
- (S)-3-Hydroxydecanoyl-CoA <=> Trans-Dec-2-enoyl-CoA + H2O in the cytosol. 3-hydroxyacyl-CoA dehydratase (3-hydroxydecanoyl-CoA) (EC 4.2.1.74), encoded by U6151_RS14460 or WP_047237277.1 or WP_047238621.1 or WP_081284662.1.
- Decanoyl-CoA (n-C10:0CoA) + FAD <=> Trans-Dec-2-enoyl-CoA + FADH2 in the cytosol. Acyl-CoA dehydrogenase (decanoyl-CoA) (EC 1.3.99.3), encoded by WP_047237318.1 or WP_047238406.1 or WP_047243566.1 or WP_065202307.1 or WP_065202869.1.
- (S)-3-Hydroxydecanoyl-CoA + NAD+ => 3-Oxodecanoyl-CoA + H+ + NADH in the cytosol. 3-hydroxyacyl-CoA dehydrogenase (3-oxodecanoyl-CoA) (EC 1.1.1.35), encoded by WP_047236856.1.
- Acetyl-CoA + Dodecanoyl-CoA (n-C12:0CoA) <=> 3-Oxotetradecanoyl-CoA + CoA in the cytosol. Acetyl-CoA C-acyltransferase (dodecanoyl-CoA) (r) (EC 2.3.1.9), encoded by WP_047258488.1.
- 3-Oxotetradecanoyl-CoA + H+ + NADH <=> (S)-3-Hydroxytetradecanoyl-CoA + NAD+ in the cytosol. 3-hydroxyacyl-CoA dehydrogenase (3-oxotetradecanoyl-CoA) (EC 1.1.1.35), encoded by U6151_RS14445 or WP_047258508.1.
- (S)-3-Hydroxytetradecanoyl-CoA + NAD+ => 3-Oxotetradecanoyl-CoA + H+ + NADH in the cytosol. 3-hydroxyacyl-CoA dehydrogenase (3-oxotetradecanoyl-CoA) (EC 1.1.1.35), encoded by WP_047236856.1.
- Acetyl-CoA + Tetradecanoyl-CoA (n-C14:0CoA) <=> 3-Oxohexadecanoyl-CoA + CoA in the cytosol. Acetyl-CoA C-acyltransferase (tetradecanoyl-CoA) (r) (EC 2.3.1.9), encoded by WP_047258488.1.
- 3-Oxohexadecanoyl-CoA + H+ + NADH <=> (S)-3-Hydroxyhexadecanoyl-CoA + NAD+ in the cytosol. 3-hydroxyacyl-CoA dehydrogenase (3-oxohexadecanoyl-CoA) (EC 1.1.1.35), encoded by U6151_RS14445 or WP_047258508.1.
- (S)-3-Hydroxyhexadecanoyl-CoA + NAD+ => 3-Oxohexadecanoyl-CoA + H+ + NADH in the cytosol. 3-hydroxyacyl-CoA dehydrogenase (3-oxohexadecanoyl-CoA) (EC 1.1.1.35), encoded by WP_047236856.1.
- 3-Oxooctadecanoyl-CoA + CoA <=> Acetyl-CoA + Palmitoyl-CoA (n-C16:0CoA) in the cytosol. Acetyl-CoA acyltransferase (hexadecanoyl-CoA), (r), no gene assigned.
- Acetyl-CoA + ATP + Bicarbonate => ADP + H+ + Malonyl-CoA + Phosphate in the cytosol. Acetyl-CoA carboxylase (EC 6.4.1.2), encoded by accD and U6151_RS08475 and accC and accB.
- Acyl carrier protein + Malonyl-CoA <=> CoA + Malonyl-[acyl-carrier protein] in the cytosol. Malonyl-CoA-ACP transacylase (EC 2.3.1.86), encoded by fabD or WP_065202480.1 or (fabD and acpP).
- Acetoacetyl-ACP + 14 H+ + 4 Malonyl-[acyl-carrier protein] + 10 NADPH => 4 Acyl carrier protein + 4 CO2 + Dodecanoyl-ACP (n-C12:0ACP) + 5 H2O + 10 NADP+ in the cytosol. Fatty acid biosynthesis (n-C12:0), encoded by (fabZ and U6151_RS12210 and fabI and fabG) or (fabZ and fabI and fabG and WP_047236741.1).
- Acyl carrier protein + Acetyl-CoA <=> Acetyl-ACP + CoA in the cytosol. Acetyl-CoA ACP transacylase (EC 2.3.1.86), encoded by U6151_RS12210 or WP_047236498.1 or WP_047236741.1 or WP_047237619.1 or WP_065201869.1 or WP_065202290.1 or (acpP and WP_065201869.1).
- Acetyl-ACP + H+ + Malonyl-[acyl-carrier protein] => Acyl carrier protein + Acetoacetyl-ACP + CO2 in the cytosol. Beta-ketoacyl-ACP synthase (EC 2.3.1.86), encoded by U6151_RS12210 or WP_047236498.1 or WP_047236741.1 or WP_047237619.1 or WP_065202290.1.
- Acetoacetyl-ACP + 17 H+ + 5 Malonyl-[acyl-carrier protein] + 12 NADPH => 5 Acyl carrier protein + 5 CO2 + 6 H2O + Myristoyl-ACP (n-C14:0ACP) + 12 NADP+ in the cytosol. Fatty acid biosynthesis (n-C14:0), encoded by (fabZ and U6151_RS12210 and fabI and fabG) or (fabZ and fabI and fabG and WP_047236741.1).
- Glycerol 3-phosphate + 0.14 Cis-hexadec-9-enoyl-[acyl-carrier protein] (n-C16:1) + 0.04 Myristoyl-ACP (n-C14:0ACP) + Cis-octadec-11-enoyl-[acyl-carrier protein] (n-C18:1) + 0.72 Palmitoyl-ACP (n-C16:0ACP) + 0.1 Cis-tetradec-7-enoyl-[acyl-carrier protein] (n-C14:1) => 2 Acyl carrier protein + 0.02 Phosphatidate (E.coli) in the cytosol. Phosphatidic acid synthase (Ecoli), no gene assigned.
- CTP + H+ + 0.02 Phosphatidate (E.coli) <=> Diphosphate + 0.02 CDPdiacylglycerol (E coli) in the cytosol. CDP-Diacylglycerol synthetase (Ecoli), no gene assigned.
- H2O + 0.02 CDPdiacylglycerol (E coli) => CMP + 2 H+ + 0.02 Phosphatidate (E.coli) in the cytosol. CDP-Diacylglycerol pyrophostatase (Ecoli), encoded by WP_065201942.1.
- L-Serine + 0.02 CDPdiacylglycerol (E coli) <=> CMP + H+ + 0.02 Phosphatidylserine (Ecoli) in the cytosol. Phosphatidylserine syntase (Ecoli), encoded by WP_065202843.1.
- H+ + 0.02 Phosphatidylserine (Ecoli) => CO2 + 0.02 Phosphatidylethanolamine (ecoli) in the cytosol. Phosphatidylserine decarboxylase (Ecoli) (EC 4.1.1.65), encoded by asd.
- Acetoacetyl-ACP + 20 H+ + 6 Malonyl-[acyl-carrier protein] + 14 NADPH => 6 Acyl carrier protein + 6 CO2 + 7 H2O + 14 NADP+ + Palmitoyl-ACP (n-C16:0ACP) in the cytosol. Fatty acid biosynthesis (n-C16:0), encoded by (fabZ and U6151_RS12210 and fabI and fabG) or (fabZ and fabI and fabG and WP_047236741.1).
- Dodecanoyl-ACP (n-C12:0ACP) + 2 H+ + Malonyl-[acyl-carrier protein] + NADPH => (R)-3-Hydroxytetradecanoyl-[acyl-carrier protein] + Acyl carrier protein + CO2 + NADP+ in the cytosol. 3-hydroxy-myristoyl-ACP synthesis, encoded by (U6151_RS12210 and fabG) or (fabG and WP_047236741.1).
- Acetyl-CoA + H+ + Malonyl-[acyl-carrier protein] => Acetoacetyl-ACP + CO2 + CoA in the cytosol. Beta-ketoacyl-ACP synthase (2) (EC 2.3.1.180), encoded by WP_047236498.1 or WP_047236741.1 or WP_047237619.1 or WP_065201869.1 or WP_065202290.1.
- H+ + Malonyl-[acyl-carrier protein] => Acetyl-ACP + CO2 in the cytosol. Malonyl-ACP decarboxylase (EC 4.1.1.87), encoded by U6151_RS12210 or WP_047236498.1 or WP_047236741.1 or WP_047237619.1 or WP_065202290.1.
- 3-Oxododecanoyl-CoA + CoA => Acetyl-CoA + Decanoyl-CoA (n-C10:0CoA) in the cytosol. Acetyl-CoA C-acyltransferase (decanoyl-CoA) (r) (EC 2.3.1.9), encoded by WP_047258488.1.
- 3-Oxododecanoyl-CoA + H+ + NADH <=> (S)-3-Hydroxydodecanoyl-CoA + NAD+ in the cytosol. 3-hydroxyacyl-CoA dehydrogenase (3-oxododecanoyl-CoA) (EC 1.1.1.35), encoded by U6151_RS14445 or WP_047258508.1.
- (S)-3-Hydroxydodecanoyl-CoA + NAD+ => 3-Oxododecanoyl-CoA + H+ + NADH in the cytosol. 3-hydroxyacyl-CoA dehydrogenase (3-oxododecanoyl-CoA) (EC 1.1.1.35), encoded by WP_047236856.1.
- 3-Oxooctadecanoyl-CoA + H+ + NADH <=> (S)-3-Hydroxyoctadecanoyl-CoA + NAD+ in the cytosol. 3-hydroxyacyl-CoA dehydrogenase (3-oxooctadecanoyl-CoA), peroxisomal (EC 1.1.1.35), encoded by U6151_RS14445.
- (S)-3-Hydroxyoctadecanoyl-CoA + NAD+ => 3-Oxooctadecanoyl-CoA + H+ + NADH in the cytosol. 3-hydroxyacyl-CoA dehydrogenase (3-oxooctadecanoyl-CoA) (EC 1.1.1.35), encoded by WP_047236856.1.